Organism: Homo sapiens

Predicted complexes listed under this subunit:
[this subunit], ZNF610 [hu.MAP3]
[this subunit], ZNF816, ZNF813 [hu.MAP2]
[this subunit], ZNF816, ZNF610 [hu.MAP3]
[this subunit], ZNF816, ZNF813, ZNF610 [hu.MAP2]
[this subunit], ZNF484, ZNF677, ZNF610 [hu.MAP3]
[this subunit], ZNF484, ZNF677, ZNF610, MAP10 [hu.MAP3]

Subunit: TRIM37